Cap-dependent Translation Initiation

Organism: Canis familiaris
Source: Reactome R-CFA-72737

Inferred computationally, by protein orthology, from the curated human pathway; names of forms and residue numbers follow that pathway's proteins.

Parent pathway: Eukaryotic Translation Initiation
Child pathways:
- Ribosomal scanning and start codon recognition (followed by: GTP hydrolysis and joining of the 60S ribosomal subunit)
- GTP hydrolysis and joining of the 60S ribosomal subunit (followed by: Recycling of eIF2:GDP)
- Recycling of eIF2:GDP
- Formation of a pool of free 40S subunits (followed by: Formation of the ternary complex, and subsequently, the 43S complex)
- Formation of the ternary complex, and subsequently, the 43S complex
- Activation of the mRNA upon binding of the cap-binding complex and eIFs, and subsequent binding to 43S

Members (sub-pathways included) (135): A0A8I3MME4, A0A8I3MYT3, A0A8I3N0Y6, A0A8I3N5A6, A0A8I3N6Y5, A0A8I3NM91, A0A8I3NUE4, A0A8I3P446, A0A8I3PC62, A0A8I3PEN2, A0A8I3PFZ3, A0A8I3PIQ0, A0A8I3PTD7, A0A8I3PTV2, A0A8I3Q2V8, A0A8I3Q4U6, A0A8I3RZN9, A0A8I3RZY1, A0A8I3S6U7, EIF2B1, EIF2B2, EIF2B3, EIF2B4, EIF2B5, EIF2S1, EIF2S2, EIF2S3, EIF3A, EIF3B, EIF3C, EIF3D, EIF3E, EIF3F, EIF3G, EIF3H, EIF3I, EIF3J, EIF3K, EIF3L, EIF3M, EIF4A1, EIF4A2, EIF4B, EIF4E, EIF4EBP1, EIF4G1, EIF4H, EIF5, EIF5B, LOC100687687, LOC100855538, LOC100856611, LOC100856765, LOC102154781, LOC102155800, LOC102157323, LOC106558335, LOC106558887, LOC106559080, LOC106559461, LOC119865194, LOC119866572, LOC119868317, LOC119868749, LOC119868752, LOC119870509, LOC119873878, LOC119876172, LOC119876347, LOC119877482, LOC119877541, LOC608703, LOC608750, LOC610388, PABPC1, RPL10, RPL10A, RPL10L, RPL12, RPL13, RPL13A, RPL14, RPL15, RPL18, RPL18A, RPL19, RPL22, RPL22L1, RPL23, RPL24, RPL27, RPL28, RPL3, RPL30, RPL32, RPL34, RPL35, RPL35A, RPL36, RPL36AL, RPL38, RPL3L, RPL6, RPL7, RPL7A, RPL8, RPL9, RPLP0, RPLP1, RPLP2, RPS10, RPS11, RPS12, RPS13, RPS14, RPS15, RPS16, RPS18, RPS19, RPS2, RPS23, RPS25, RPS26, RPS28, RPS29, RPS3, RPS3A, RPS4X, RPS5, RPS6, RPS7, RPS8, RPS9, RPSA, Rpl36a